A KEGG organism pathway
Organism: Paenibacillus sonchi (Prokaryotes > Bacteria > Bacilli > Paenibacillus)
Derived from the reference map by orthology, which does not show that the pathway is active here.

Reaction sequence 1
1) D-Glucuronate <=> D-Fructuronate (R01482, EC 5.3.1.12). Catalysed by glucuronate isomerase: uxaC (JI735_31755), uxaC (JI735_32050).
2) D-Fructuronate <=> D-Mannonate. D-Mannonate + NAD+ <=> D-Fructuronate + NADH + H+ (R02454, EC 1.1.1.57). Catalysed by fructuronate reductase: JI735_32055.
3) D-Mannonate <=> 2-Dehydro-3-deoxy-D-gluconate. D-Mannonate <=> 2-Dehydro-3-deoxy-D-gluconate + H2O (R05606, EC 4.2.1.8). Catalysed by mannonate dehydratase: uxuA (JI735_32060).
4) 2-Dehydro-3-deoxy-D-gluconate <=> 2-Dehydro-3-deoxy-6-phospho-D-gluconate. ATP + 2-Dehydro-3-deoxy-D-gluconate <=> ADP + 2-Dehydro-3-deoxy-6-phospho-D-gluconate (R01541, EC 2.7.1.45). Catalysed by 2-dehydro-3-deoxygluconokinase: JI735_01240.
5) 2-Dehydro-3-deoxy-6-phospho-D-gluconate <=> Pyruvate + D-Glyceraldehyde 3-phosphate. 2-Dehydro-3-deoxy-6-phospho-D-gluconate <=> D-Glyceraldehyde 3-phosphate + Pyruvate (R05605, EC 4.1.2.14). Catalysed by 2-dehydro-3-deoxyphosphogluconate aldolase / (4S)-4-hydroxy-2-oxoglutarate aldolase: JI735_01235.

Further reactions
* UDP-glucose <=> UDP-glucuronate. UDP-glucose + H2O + 2 NAD+ <=> UDP-glucuronate + 2 NADH + 2 H+ (R00286, EC 1.1.1.22). Catalysed by UDPglucose 6-dehydrogenase: JI735_14135.
* Xylitol <=> D-Xylulose. Xylitol + NAD+ <=> D-Xylulose + NADH + H+ (R01896, EC 1.1.1.14). Catalysed by L-iditol 2-dehydrogenase: JI735_12835, JI735_33295.
* D-Xylulose <=> D-Xylulose 5-phosphate. ATP + D-Xylulose <=> ADP + D-Xylulose 5-phosphate (R01639, EC 2.7.1.17). Catalysed by xylulokinase: xylB (JI735_04500), JI735_33265.
* Pectin => Pectate. Pectin + n H2O <=> n Methanol + Pectate (R02362, EC 3.1.1.11). Catalysed by pectinesterase: JI735_20330.
* D-Glucose 1-phosphate => UDP-glucose. UTP + D-Glucose 1-phosphate <=> Diphosphate + UDP-glucose (R00289, EC 2.7.7.9). Catalysed by UTP--glucose-1-phosphate uridylyltransferase: galU (JI735_05810), galU (JI735_11900), galU (JI735_14075).
* D-Galacturonate <=> D-Tagaturonate (R01983, EC 5.3.1.12). Catalysed by glucuronate isomerase: uxaC.
* D-Tagaturonate => D-Altronate. D-Altronate + NAD+ <=> D-Tagaturonate + NADH + H+ (R02555, EC 1.1.1.58). Catalysed by tagaturonate reductase: JI735_31745.
* L-Gulonate <=> D-Fructuronate. L-Gulonate + NAD+ <=> D-Fructuronate + NADH + H+ (R10848, EC 1.1.1.380). Catalysed by L-gulonate 5-dehydrogenase: JI735_33985.
* L-Xylulose <=> L-Xylulose 1-phosphate. ATP + L-Xylulose <=> ADP + L-Xylulose 1-phosphate (R01902, EC 2.7.1.5). Catalysed by rhamnulokinase: JI735_22215, rhaB (JI735_26665).
* L-Xylulose 1-phosphate <=> Glycerone phosphate + Glycolaldehyde (R01785, EC 4.1.2.19). Catalysed by rhamnulose-1-phosphate aldolase: rhaD (JI735_26655).
* D-Xylonate <=> 2-Dehydro-3-deoxy-D-xylonate. D-Xylonate <=> 2-Dehydro-3-deoxy-D-xylonate + H2O (R02429, EC 4.2.1.82). Catalysed by xylonate dehydratase: JI735_31970.
* 2-Dehydro-3-deoxy-D-xylonate <=> Pyruvate. 2-Dehydro-3-deoxy-D-xylonate <=> Pyruvate + Glycolaldehyde (R01782, EC 4.1.2.28). Catalysed by 2-dehydro-3-deoxy-D-pentonate aldolase: JI735_31980.
* D-Xylose <=> D-Xylulose (R01432, EC 5.3.1.5). Catalysed by xylose isomerase: xylA (JI735_04505), JI735_33290.
* 5-Dehydro-4-deoxy-D-glucuronate <=> (4S)-4,6-Dihydroxy-2,5-dioxohexanoate (R04383, EC 5.3.1.17). Catalysed by 4-deoxy-L-threo-5-hexosulose-uronate ketol-isomerase: kduI (JI735_27600).
* 4-Deoxy-L-threo-hex-4-enopyranuronate <=> 5-Dehydro-4-deoxy-D-glucuronate (R13196, EC 4.2.99.25). Catalysed by unsaturated pyranuronate lyase: JI735_07200.
* 2-Dehydro-3-deoxy-D-gluconate <=> (4S)-4,6-Dihydroxy-2,5-dioxohexanoate. 2-Dehydro-3-deoxy-D-gluconate + NAD+ <=> (4S)-4,6-Dihydroxy-2,5-dioxohexanoate + NADH + H+ (R01542, EC 1.1.1.127). Catalysed by 2-dehydro-3-deoxy-D-gluconate 5-dehydrogenase: kduD (JI735_27610).
* D-Ribulose 5-phosphate <=> D-Xylulose 5-phosphate (R01529, EC 5.1.3.1). Catalysed by ribulose-phosphate 3-epimerase: JI735_27075.
* D-Arabinose <=> D-Ribulose (R01577, EC 5.3.1.3). Catalysed by L-fucose/D-arabinose isomerase: JI735_22210.
* D-Ribulose 1-phosphate <=> Glycerone phosphate + Glycolaldehyde (R12696, EC 4.1.2.17). Catalysed by L-fuculose-phosphate aldolase: JI735_22220.
* L-Arabinose <=> L-Ribulose (R01761, EC 5.3.1.4). Catalysed by L-arabinose isomerase: araA (JI735_08205).
* L-Ribulose 5-phosphate <=> D-Xylulose 5-phosphate (R05850, EC 5.1.3.4). Catalysed by L-ribulose-5-phosphate 4-epimerase: JI735_08200.

Compounds on the reference map, across all species
Pyruvate; 2-Oxoglutarate; UDP-glucose; D-Glucose 1-phosphate; Glycerone phosphate; Glycerol; UDP-glucuronate; D-Xylose; D-Glucuronate; D-Ribulose 5-phosphate; 2-Dehydro-3-deoxy-D-gluconate; D-Arabinose; D-Xylulose 5-phosphate; L-Arabinose; Glycolaldehyde; D-Ribulose; D-Xylulose; L-Xylulose; D-Galacturonate; Xylitol; 2,5-Dioxopentanoate; Pectate; Ribitol; D-Lyxose; D-Xylonate; L-Ribulose; D-Mannonate; L-Arabitol; D-Tagaturonate; 3-Dehydro-L-gulonate; Pectin; CDP-ribitol; L-Gulonate; D-Altronate; D-Fructuronate; D-Ribitol 5-phosphate; L-Ribulose 5-phosphate; L-Lyxose; D-Arabitol; D-Xylonolactone; Digalacturonate; L-Glyceraldehyde; D-Xylono-1,4-lactone; beta-D-Glucuronoside; L-Xylulose 5-phosphate; 2-Dehydro-3-deoxy-D-xylonate; 5-Dehydro-4-deoxy-D-glucuronate; (4S)-4,6-Dihydroxy-2,5-dioxohexanoate; (4R,5S)-4,5,6-Trihydroxy-2,3-dioxohexanoate; D-Glucuronate 1-phosphate; L-Xylonate; L-Lyxonate; 4-(4-Deoxy-alpha-D-gluc-4-enuronosyl)-D-galacturonate; L-Xylulose 1-phosphate; 3-Dehydro-L-gulonate 6-phosphate; L-Galactonate; 2-Dehydro-3-deoxy-L-galactonate; D-Ribulose 1-phosphate; 4-Deoxy-L-threo-hex-4-enopyranuronate

This pathway is Pentose and glucuronate interconversions - Paenibacillus sonchi.
KEGG pathway pson00040
Class: Metabolism > Carbohydrate metabolism

Modules complete in this genome
* Glucuronate degradation, glucuronate => pyruvate + glyceraldehyde-3P (M00061)

Related pathways
* Glycolysis / Gluconeogenesis; Citrate cycle (TCA cycle); Pentose phosphate pathway; Galactose metabolism; Ascorbate and aldarate metabolism; Starch and sucrose metabolism; Amino sugar and nucleotide sugar metabolism; Glycerolipid metabolism; Inositol phosphate metabolism; Riboflavin metabolism
